3-deoxy-D-manno-octulosonate biosynthesis in Orenia metallireducens

Class: Carbohydrate biosynthesis. Proteins placed by automatic annotation (unreviewed entries).

Sub-pathway: 3-deoxy-D-manno-octulosonate from D-ribulose 5-phosphate
Step 2 of 3: 3-deoxy-8-phosphooctulonate synthase (EC 2.5.1.55). Genes: kdsA (U472_14855, A0A1C0A682), kdsA (SAMN06265827_10896, A0A285GLA9)
  D-arabinose 5-phosphate + phosphoenolpyruvate + H2O = 3-deoxy-alpha-D-manno-2-octulosonate-8-phosphate + phosphate [RHEA:14053]
